Organism: Mus musculus (translated from human by orthology)

Regulation collected from pathway and interaction resources:
1. Signalling regulators without a cited paper, each activates [this gene product]: Esr1, Foxa1 [Wang]
2. Yy1 (Transcriptional repressor protein YY1) induces transcription of [this gene product] [ORegAnno, DoRothEA confidence D; PMID 22951020]
3. Binding partners, no direction known: Daglb [HPRD, SPIKE; PMID 16169070]; Dhx29 [HPRD, SPIKE; PMID 16169070]

Target: Pisd
Identifier: D3Z0X7